# Solute transport > carrier-mediated transport > ZIP family

Organism: Dioscorea dumetorum
Source: MapMan bin assignment (PLAZA 5.0)

Solute transport > carrier-mediated transport > ZIP family > metal cation transporter (ZIP) (14):
- DDU059G0045
- DDU059G0346
- DDU182G0011
- DDU188G0012
- DDU272G0141
- DDU314G0465
- DDU319G0008
- DDU550G0431
- DDU550G0785
- DDU556G0411
- DDU565G0270
- DDU615G0017
- DDU780G0003
- DDU801G0001

Solute transport > carrier-mediated transport > ZIP family > metal cation transporter (ZIP13) (2):
- DDU743G0157
- DDU666G0009

Solute transport > carrier-mediated transport > ZIP family > metal cation transporter (IAR) (1):
DDU550G0023

Solute transport > carrier-mediated transport > ZIP family > metal cation transporter (ZTP) (1):
- DDU049G0611

Identifier: 24.2.11
Parent bin: Solute transport > carrier-mediated transport
Child terms with annotated genes: Solute transport > carrier-mediated transport > ZIP family > metal cation transporter (ZIP) (14); Solute transport > carrier-mediated transport > ZIP family > metal cation transporter (ZIP13) (2); Solute transport > carrier-mediated transport > ZIP family > metal cation transporter (IAR) (1); Solute transport > carrier-mediated transport > ZIP family > metal cation transporter (ZTP) (1)
